Lipoprotein biosynthesis (diacylglyceryl transfer) in Anaerosporobacter mobilis DSM 15930

Class: Protein modification. Proteins placed by automatic annotation (unreviewed entries).

Member: phosphatidylglycerol--prolipoprotein diacylglyceryl transferase (EC 2.5.1.145). Genes: lgt (SAMN02746066_00302, A0A1M7EZ84), lgt (SAMN02746066_01567, A0A1M7HTU5)
  L-cysteinyl-[prolipoprotein] + a 1,2-diacyl-sn-glycero-3-phospho-(1'-sn-glycerol) = an S-1,2-diacyl-sn-glyceryl-L-cysteinyl-[prolipoprotein] + sn-glycerol 1-phosphate + H(+) [RHEA:56712]
